Organism: Zymoseptoria brevis. Proteins placed by automatic annotation (unreviewed entries).

Sub-pathway: CDP-diacylglycerol from sn-glycerol 3-phosphate
Step 3 of 3: phosphatidate cytidylyltransferase (EC 2.7.7.41). Genes: TI39_contig453g00008 (A0A0F4GKE4)
  a 1,2-diacyl-sn-glycero-3-phosphate + CTP + H(+) = a CDP-1,2-diacyl-sn-glycerol + diphosphate [RHEA:16229]

Not placed at a step:
Other members. Genes: TI39_contig844g00003 (A0A0F4GIQ4)

Pathway: CDP-diacylglycerol biosynthesis (phospholipid metabolism) in Zymoseptoria brevis.
